Organism: Periweissella cryptocerci. Proteins placed by automatic annotation (unreviewed entries).

Member: UDP-N-acetylglucosamine diphosphorylase (EC 2.7.7.23); glucosamine-1-phosphate N-acetyltransferase (EC 2.3.1.157). Genes: glmU (EQG49_06490, A0A4P6YTV0)
  N-acetyl-alpha-D-glucosamine 1-phosphate + UTP + H(+) = UDP-N-acetyl-alpha-D-glucosamine + diphosphate [RHEA:13509]
  alpha-D-glucosamine 1-phosphate + acetyl-CoA = N-acetyl-alpha-D-glucosamine 1-phosphate + CoA + H(+) [RHEA:13725]

Pathway: LPS lipid A biosynthesis (bacterial outer membrane biogenesis) in Periweissella cryptocerci.
